Pathway: Carbon fixation pathways in prokaryotes - Parageobacillus toebii NBRC 107807
KEGG pathway ptb00720
Organism: Parageobacillus toebii NBRC 107807 (Prokaryotes > Bacteria > Bacilli > Parageobacillus)
Projected from a reference pathway through KEGG orthologs, so not all of it need apply to this organism.
Class: Metabolism > Energy metabolism

[Phosphate acetyltransferase-acetate kinase pathway, acetyl-CoA => acetate (module M00579, complete in this genome)]
(1) Acetyl-CoA <=> Acetyl phosphate. Acetyl-CoA + Orthophosphate <=> CoA + Acetyl phosphate (R00230, EC 2.3.1.8). Catalysed by phosphate acetyltransferase: pta (DER53_04325).
(2) Acetyl phosphate <=> Acetate. ATP + Acetate <=> ADP + Acetyl phosphate (R00315, EC 2.7.2.1). Catalysed by acetate kinase: DER53_01370.

[Reductive citrate cycle (Arnon-Buchanan cycle) (module M00173, partly present)]
(1) Acetyl-CoA => Pyruvate. 2 Reduced ferredoxin + Acetyl-CoA + CO2 + 2 H+ <=> 2 Oxidized ferredoxin + Pyruvate + CoA (R01196, EC 1.2.7.11). Catalysed by 2-oxoglutarate/2-oxoacid ferredoxin oxidoreductase subunit alpha: DER53_10530; 2-oxoglutarate/2-oxoacid ferredoxin oxidoreductase subunit beta: DER53_10535.
(2) Pyruvate => Phosphoenolpyruvate. Reaction R00199 or R00206. No gene is listed for this step.
(3) Phosphoenolpyruvate => Oxaloacetate. Reaction R00345. No gene is listed for this step.
* Alternative to steps 2-3: Pyruvate => Oxaloacetate. ATP + Pyruvate + HCO3- <=> ADP + Orthophosphate + Oxaloacetate (R00344, EC 6.4.1.1). Catalysed by pyruvate carboxylase: pyc (DER53_09475).
(4) Oxaloacetate => (S)-Malate. (S)-Malate + NAD+ <=> Oxaloacetate + NADH + H+ (R00342, EC 1.1.1.37). Catalysed by malate dehydrogenase: mdh (DER53_01225).
(5) (S)-Malate <=> Fumarate. (S)-Malate <=> Fumarate + H2O (R01082, EC 4.2.1.2). Catalysed by fumarate hydratase, class I: DER53_06745.
(6) Fumarate <=> Succinate. Quinone + Succinate <=> Hydroquinone + Fumarate (R02164, EC 1.3.5.1). Catalysed by succinate dehydrogenase flavoprotein subunit: sdhA (DER53_00915); succinate dehydrogenase iron-sulfur subunit: sdhB (DER53_00910); succinate dehydrogenase cytochrome b subunit: DER53_00920.
(7) Succinate => Succinyl-CoA. ATP + Succinate + CoA <=> ADP + Orthophosphate + Succinyl-CoA (R00405, EC 6.2.1.5). Catalysed by succinyl-CoA synthetase alpha subunit: sucD (DER53_10070); succinyl-CoA synthetase beta subunit: sucC (DER53_10065).
(8) Succinyl-CoA => 2-Oxoglutarate. 2 Reduced ferredoxin + Succinyl-CoA + CO2 + 2 H+ <=> 2 Oxidized ferredoxin + 2-Oxoglutarate + CoA (R01197, EC 1.2.7.11, 1.2.7.3). Catalysed by 2-oxoglutarate/2-oxoacid ferredoxin oxidoreductase subunit alpha: DER53_10530; 2-oxoglutarate/2-oxoacid ferredoxin oxidoreductase subunit beta: DER53_10535.
(9) 2-Oxoglutarate => Isocitrate. Isocitrate + NADP+ <=> 2-Oxoglutarate + CO2 + NADPH + H+ (R00267, EC 1.1.1.42). Catalysed by isocitrate dehydrogenase: icd (DER53_01230), DER53_06830.
(10) Isocitrate => cis-Aconitate. Isocitrate <=> cis-Aconitate + H2O (R01900, EC 4.2.1.3). Catalysed by aconitate hydratase: acnA (DER53_10850).
(11) cis-Aconitate => Citrate. Citrate <=> cis-Aconitate + H2O (R01325, EC 4.2.1.3). Catalysed by aconitate hydratase: acnA.
(12) Citrate => (3S)-Citryl-CoA. Reaction R01322. No gene is listed for this step.
(13) (3S)-Citryl-CoA => Oxaloacetate + Acetyl-CoA. Reaction R00354. No gene is listed for this step.

[Further reactions]
* Acetyl-CoA => Malonyl-CoA. ATP + Acetyl-CoA + HCO3- <=> ADP + Orthophosphate + Malonyl-CoA (R00742, EC 6.4.1.2). Catalysed by acetyl-CoA carboxylase, biotin carboxylase subunit: accC (DER53_13640), accC (DER53_16425); acetyl-CoA carboxylase carboxyl transferase subunit alpha: accA (DER53_01270); acetyl-CoA carboxylase carboxyl transferase subunit beta: DER53_01275; acetyl-CoA carboxylase biotin carboxyl carrier protein: DER53_13635, accB (DER53_16430).
* (S)-Methylmalonyl-CoA => (R)-Methylmalonyl-CoA. (R)-Methylmalonyl-CoA <=> (S)-Methylmalonyl-CoA (R02765, EC 5.1.99.1). Catalysed by methylmalonyl-CoA/ethylmalonyl-CoA epimerase: mce (DER53_16255).
* (R)-Methylmalonyl-CoA <=> Succinyl-CoA (R00833, EC 5.4.99.2). Catalysed by methylmalonyl-CoA mutase: scpA (DER53_16300), DER53_16305.
* Acetoacetyl-CoA => Acetyl-CoA. 2 Acetyl-CoA <=> CoA + Acetoacetyl-CoA (R00238, EC 2.3.1.9). Catalysed by acetyl-CoA C-acetyltransferase: DER53_04235, DER53_13245.
* 10-Formyltetrahydrofolate => 5,10-Methenyltetrahydrofolate. 5,10-Methenyltetrahydrofolate + H2O <=> 10-Formyltetrahydrofolate + H+ (R01655, EC 3.5.4.9). Catalysed by methylenetetrahydrofolate dehydrogenase (NADP+) / methenyltetrahydrofolate cyclohydrolase: folD (DER53_16410).
* 5,10-Methenyltetrahydrofolate => 5,10-Methylenetetrahydrofolate. 5,10-Methylenetetrahydrofolate + NADP+ <=> 5,10-Methenyltetrahydrofolate + NADPH (R01220, EC 1.5.1.5). Catalysed by methylenetetrahydrofolate dehydrogenase (NADP+) / methenyltetrahydrofolate cyclohydrolase: folD.
* Acetate => Acetyl-CoA. ATP + Acetate + CoA <=> AMP + Diphosphate + Acetyl-CoA (R00235, EC 6.2.1.1). Catalysed by acetyl-CoA synthetase: DER53_01360, DER53_01410, acsA (DER53_01465).

[Modules complete in this genome]
* Phosphate acetyltransferase-acetate kinase pathway, acetyl-CoA => acetate (M00579)
